# Nitrogen metabolism - Thermochromatium tepidum
KEGG pathway ttp00910
Organism: Thermochromatium tepidum (Prokaryotes > Bacteria > other Gammaproteobacteria > Thermochromatium)
The steps and any description are KEGG's general ones. This genome's genes are matched to them by orthology.
Class: Metabolism > Energy metabolism

## Reactions
* Nitrogen => Ammonia. 16 ATP + Nitrogen + 8 Reduced ferredoxin + 8 H+ + 16 H2O <=> 16 Orthophosphate + 16 ADP + 8 Oxidized ferredoxin + 2 Ammonia + Hydrogen (R05185, EC 1.18.6.1). Catalysed by nitrogenase molybdenum-iron protein alpha chain: nifD (E6P07_09470); nitrogenase iron protein NifH: nifH (E6P07_09465); nitrogenase molybdenum-iron protein beta chain: nifK (E6P07_09475).
* Hydroxylamine => Nitrite. Hydroxylamine + H2O + 4 Ferricytochrome c <=> Nitrite + 4 Ferrocytochrome c + 5 H+ (R10164, EC 1.7.2.6). Catalysed by hydroxylamine dehydrogenase: E6P07_00340.
* Ammonia => L-Glutamine. ATP + L-Glutamate + Ammonia <=> ADP + Orthophosphate + L-Glutamine (R00253, EC 6.3.1.2). Catalysed by glutamine synthetase: E6P07_10055.
* L-Glutamine => L-Glutamate. 2 L-Glutamate + 2 Oxidized ferredoxin <=> L-Glutamine + 2-Oxoglutarate + 2 Reduced ferredoxin + 2 H+ (R00021, EC 1.4.7.1). Catalysed by glutamate synthase (ferredoxin): gltB (E6P07_02885).
* L-Glutamate <=> Ammonia. L-Glutamate + NADP+ + H2O <=> 2-Oxoglutarate + Ammonia + NADPH + H+ (R00248, EC 1.4.1.13). Catalysed by glutamate synthase (NADPH) small chain: gltD (E6P07_02880).
* L-Glutamine => L-Glutamate. 2 L-Glutamate + NADP+ <=> L-Glutamine + 2-Oxoglutarate + NADPH + H+ (R00114, EC 1.4.1.13). Catalysed by glutamate synthase (NADPH) small chain: gltD.
* CO2 => HCO3-. HCO3- + H+ <=> CO2 + H2O (R10092, EC 4.2.1.1). Catalysed by carbonic anhydrase: E6P07_10125; carbonic anhydrase: E6P07_00415.
* Hydroxylamine => Ammonia. Ammonia + NAD+ + H2O <=> Hydroxylamine + NADH + H+ (R00143, EC 1.7.99.1). Catalysed by hydroxylamine reductase: hcp (E6P07_10100).

## Modules complete in this genome
* Nitrogen fixation, nitrogen => ammonia (M00175)
